Folate biosynthesis in Bordetella petrii DSM 12804

Genome GCF_000067205.1 (Betaproteobacteria); 7 of 9 orthologous groups present.

- FolE2, GTP cyclohydrolase II (COG1469; EC 3.5.4.16): BPET_RS15490 (WP_012249964.1, 265 aa)
  GTP + H2O = 7,8-dihydroneopterin 3'-triphosphate + formate + H(+)
- NIF3, GTP cyclohydrolase II (COG0327; EC 3.5.4.16): BPET_RS00620 (WP_012247152.1, 258 aa)
  GTP + H2O = 7,8-dihydroneopterin 3'-triphosphate + formate + H(+)
- FolB, Dihydroneopterin aldolase (COG1539; EC 4.1.2.25): BPET_RS01645 (WP_012247355.1, 122 aa)
  7,8-dihydroneopterin = 6-hydroxymethyl-7,8-dihydropterin + glycolaldehyde
- FolK, 7,8-dihydro-6-hydroxymethylpterin-pyrophosphokinase (COG0801; EC 2.7.6.3): BPET_RS04150 (WP_012247835.1, 161 aa)
  6-hydroxymethyl-7,8-dihydropterin + ATP = (7,8-dihydropterin-6-yl)methyl diphosphate + AMP + H(+)
- FolP, Dihydropteroate synthase (COG0294; EC 2.5.1.15): BPET_RS17930 (WP_012250429.1, 280 aa)
  (7,8-dihydropterin-6-yl)methyl diphosphate + 4-aminobenzoate = 7,8-dihydropteroate + diphosphate
- FolC, Folylpolyglutamate synthase/Dihydrofolate synthase (COG0285; EC 6.3.2.12;EC 6.3.2.17): BPET_RS10960 (WP_012249071.1, 435 aa)
  7,8-dihydropteroate + L-glutamate + ATP = 7,8-dihydrofolate + ADP + phosphate + H(+); (6S)-5,6,7,8-tetrahydrofolyl-(gamma-L-Glu)(n) + L-glutamate + ATP = (6S)-5,6,7,8-tetrahydrofolyl-(gamma-L-Glu)(n+1) + ADP + phosphate + H(+)
- FolA, Dihydrofolate reductase (COG0262; EC 1.5.1.3): BPET_RS20485 (WP_041863109.1, 164 aa)
  (6S)-5,6,7,8-tetrahydrofolate + NADP(+) = 7,8-dihydrofolate + NADPH + H(+)
Not found in this genome: FolE (COG0302), PhoA (COG1785)
